Organism: Anaerobacillus alkalilacustris. Proteins placed by automatic annotation (unreviewed entries).

Member: N-acetylglucosaminyldiphosphoundecaprenol N-acetyl-beta-D-mannosaminyltransferase (EC 2.4.1.187). Genes: BKP37_11025 (A0A1S2LLR6)
  UDP-N-acetyl-alpha-D-mannosamine + N-acetyl-alpha-D-glucosaminyl-di-trans,octa-cis-undecaprenyl diphosphate = N-acetyl-beta-D-mannosaminyl-(1->4)-N-acetyl-alpha-D-glucosaminyl di-trans,octa-cis-undecaprenyl diphosphate + UDP + H(+) [RHEA:16053]

Pathway: teichoic acid biosynthesis (cell wall biogenesis) in Anaerobacillus alkalilacustris.
